One subsystem of 10089 (GEMsforTrophicLevels), a genome-scale metabolic model of Mus caroli: 17 reactions and 25 genes.

reaction | equation | compartment | EC | gene rule | PMID
HMR_4078 | H2O + O2 + spermine -> 3-amino-propanal + H2O2 + spermidine | cytosol | 1.5.3.17 | Smox | -
Aldehyde Dehydrogenase (NAD+) | 3-amino-propanal + H2O + NADP+ -> beta-alanine + 2 H+ + NADPH | cytosol | 1.2.1.3 | Aldh9a1 or Aldh3a2 or Aldh7a1 or Aldh1b1 or MGP_CAROLIEiJ_G0027688 | -
HMR_4425 | ATP + beta-alanine + histidine -> AMP + carnosine + H+ + PPi | cytosol | 6.3.2.11 | Carns1 | 448355, 487087
HMR_4427 | carnosine + H2O -> beta-alanine + histidine | cytosol | 3.4.13.3, 3.4.13.20 | Cndp1 or Cndp2 | 2334521, 4026801
HMR_7993 | 3-amino-propanal + H2O + NAD+ -> beta-alanine + 2 H+ + NADH | cytosol | 1.2.1.3 | Aldh9a1 or Aldh3a2 or Aldh7a1 or Aldh1b1 or MGP_CAROLIEiJ_G0027688 | -
HMR_7991 | H2O + O2 + spermidine -> 1,3-diaminopropane + 4-aminobutanal + H2O2 | cytosol | - | - | -
HMR_7992 | 1,3-diaminopropane + H2O + O2 -> 3-amino-propanal + H+ + H2O2 + NH3 | cytosol | 1.4.3.6, 1.4.3.21, 1.4.3.22 | Aoc2 or Aoc3 or LOC110296626 or LOC110296761 or LOC110296945 or LOC110297026 | -
1, 3-Diaminopropane:Oxygen Oxidoreductase (Deaminating) | 1,3-diaminopropane + H2O + O2 -> 3-amino-propanal + H2O2 + NH4+ | cytosol | 1.4.3.6 | Aoc2 or Aoc3 or LOC110296626 or LOC110296761 or LOC110296945 or LOC110297026 | 15035803, 8920635, 9653080
HMR_4689 | 4-aminobutanal + H2O + NAD+ -> 4-aminobutyrate + 2 H+ + NADH | cytosol | - | Aldh9a1 | -
HMR_4174 | aspartate + H+ -> beta-alanine + CO2 | cytosol | 4.1.1.11, 4.1.1.15 | MGP_CAROLIEiJ_G0015766 or Gad2 or Gad1 | 10411630, 12887686, 1516767, 2878977, 6387051, 6707648
HMR_4330 | 3-oxopropanoate + glutamate <-> AKG + beta-alanine | mitochondria | 2.6.1.55, 2.6.1.19 | Abat | 10447691, 23842, 3113494, 3132542, 4154214, 4719123, 7851425
HMR_4347 | 3-ureidopropionate + H+ + H2O -> beta-alanine + CO2 + NH3 | cytosol | 3.5.1.6 | Upb1 | 10542323, 15638804, 3678231
HMR_4688 | 4-aminobutanal + H2O + NAD+ -> 4-aminobutyrate + 2 H+ + NADH | mitochondria | 1.2.1.3, 1.2.1.19 | Aldh9a1 or Aldh3a2 or Aldh7a1 or Aldh1b1 or MGP_CAROLIEiJ_G0027688 | 2925663, 8155713, 8269919, 8786138, 9417993
HMR_4735 | acrylyl-CoA + H2O <-> 3-hydroxypropionyl-CoA | mitochondria | 4.2.1.17 | Ehhadh and Hadha and Echs1 | 10671535
3-Hydroxyisobutyryl-Coenzyme A Hydrolase | H2O + 3-hydroxypropionyl-CoA -> CoA + H+ + hydracrylate | cytosol | 3.1.2.4 | Hibch | 8824301
Beta-Aminopropion Aldehyde:NAD+ Oxidoreductase, Mitochondrial | H2O + NAD+ + 3-amino-propanal -> beta-alanine + 2 H+ + NADH | mitochondria | 1.5.1.12 | Aldh1b1 or Aldh4a1 or MGP_CAROLIEiJ_G0027688 | -
Propenoyl Coenzyme A Hydrolase, Peroxisomal | H2O + acrylyl-CoA -> 3-hydroxypropionyl-CoA | peroxisome | 4.2.1.17 | Ehhadh | 8188243

Genes: Smox, Aldh9a1, Aldh3a2, Aldh7a1, Aldh1b1, MGP_CAROLIEiJ_G0027688, MGP_CAROLIEiJ_G0015766, Gad2, Gad1, Abat, Upb1, Carns1, Cndp1, Cndp2, Ehhadh, Hadha, Echs1, Aoc2, Aoc3, LOC110296626, LOC110296761, LOC110296945, LOC110297026, Hibch, Aldh4a1

Subsystem: Beta-alanine metabolism